Glycolysis in Rhodococcus wratislaviensis

Class: Carbohydrate degradation. Proteins placed by automatic annotation (unreviewed entries).

Sub-pathway: D-glyceraldehyde 3-phosphate and glycerone phosphate from D-glucose
Step 2 of 4: glucose-6-phosphate isomerase (EC 5.3.1.9). Genes: pgi (Rhow_001611, A0A402BXZ5), pgi (Rhow_002493, A0A402C5U0), pgi (Rhow_000467, A0A402CMP8)
  alpha-D-glucose 6-phosphate = beta-D-fructose 6-phosphate [RHEA:11816]
Step 3 of 4: 6-phosphofructokinase (EC 2.7.1.11); tagatose-6-phosphate kinase (EC 2.7.1.144). Genes: pfkA (Rhow_004108, A0A402CA08)
  beta-D-fructose 6-phosphate + ATP = beta-D-fructose 1,6-bisphosphate + ADP + H(+) [RHEA:16109]
  D-tagatofuranose 6-phosphate + ATP = D-tagatofuranose 1,6-bisphosphate + ADP + H(+) [RHEA:12420]
Step 4 of 4: fructose-bisphosphate aldolase (EC 4.1.2.13). Genes: Rhow_001581 (A0A402BXW5)
  beta-D-fructose 1,6-bisphosphate = D-glyceraldehyde 3-phosphate + dihydroxyacetone phosphate [RHEA:14729]

Sub-pathway: D-glyceraldehyde 3-phosphate from glycerone phosphate
Step 1 of 1: triose-phosphate isomerase (EC 5.3.1.1). Genes: tpiA (Rhow_001391, A0A402C419)
  D-glyceraldehyde 3-phosphate = dihydroxyacetone phosphate [RHEA:18585]

Sub-pathway: pyruvate from D-glyceraldehyde 3-phosphate
Step 2 of 5: phosphoglycerate kinase (EC 2.7.2.3). Genes: pgk (Rhow_001390, A0A402C444)
  (2R)-3-phosphoglycerate + ATP = (2R)-3-phospho-glyceroyl phosphate + ADP [RHEA:14801]
Step 3 of 5: phosphoglycerate mutase (2,3-diphosphoglycerate-dependent) (EC 5.4.2.11); phosphoglycerate mutase (2,3-diphosphoglycerate-independent) (EC 5.4.2.12). Genes: gpmA (Rhow_007471, A0A402CIC3)
  (2R)-2-phosphoglycerate = (2R)-3-phosphoglycerate [RHEA:15901]
Step 4 of 5: phosphopyruvate hydratase (EC 4.2.1.11). Genes: eno (Rhow_001810, A0A402BYM1)
  (2R)-2-phosphoglycerate = phosphoenolpyruvate + H2O [RHEA:10164]
Step 5 of 5: pyruvate kinase (EC 2.7.1.40). Genes: Rhow_000272 (A0A402CM76)
  pyruvate + ATP = phosphoenolpyruvate + ADP + H(+) [RHEA:18157]
